L-homocysteine biosynthesis in Spartinivicinus marinus

Class: Amino-acid biosynthesis. Proteins placed by automatic annotation (unreviewed entries).

Sub-pathway: L-homocysteine from S-adenosyl-L-homocysteine
Step 1 of 1: adenosylhomocysteinase (EC 3.13.2.1). Genes: ahcY (H0A36_20680, A0A853IL35)
  S-adenosyl-L-homocysteine + H2O = L-homocysteine + adenosine [RHEA:21708]
